A KEGG organism pathway
Organism: Panthera pardus (leopard) (Eukaryotes > Animals > Mammals > Carnivora)
The steps and any description are KEGG's general ones. This genome's genes are matched to them by orthology.

Reaction sequence 1
(1) D-Galactose <=> alpha-D-Galactose (R10619, EC 5.1.3.3). Catalysed by aldose 1-epimerase: GALM (109265670).
(2) alpha-D-Galactose => alpha-D-Galactose 1-phosphate. ATP + alpha-D-Galactose <=> ADP + alpha-D-Galactose 1-phosphate (R01092, EC 2.7.1.6). Catalysed by galactokinase: GALK1 (109276925).
(3) alpha-D-Galactose 1-phosphate + UDP-glucose <=> UDP-alpha-D-galactose + D-Glucose 1-phosphate. UDP-glucose + alpha-D-Galactose 1-phosphate <=> D-Glucose 1-phosphate + UDP-alpha-D-galactose (R00955, EC 2.7.7.12). Catalysed by UDPglucose--hexose-1-phosphate uridylyltransferase: GALT (109252008).
(4) UDP-alpha-D-galactose <=> UDP-glucose. UDP-glucose <=> UDP-alpha-D-galactose (R00291, EC 5.1.3.2). Catalysed by UDP-glucose 4-epimerase: GALE (109274304).

Further reactions
* D-Galactose <=> Galactitol. D-Galactose + NADH + H+ <=> Galactitol + NAD+ (R01093, EC 1.1.1.21). Catalysed by aldehyde reductase: AKR1B1 (109269032).
* D-Tagatose 6-phosphate <=> D-Tagatose 1,6-bisphosphate. D-Tagatose 6-phosphate + ATP <=> D-Tagatose 1,6-bisphosphate + ADP (R03236, EC 2.7.1.11). Catalysed by 6-phosphofructokinase 1: PFKM (109249031), PFKL (109256938), PFKP (109273803).
* D-Tagatose 6-phosphate <=> D-Tagatose 1,6-bisphosphate. CTP + D-Tagatose 6-phosphate <=> CDP + D-Tagatose 1,6-bisphosphate (R03237, EC 2.7.1.11). Catalysed by 6-phosphofructokinase 1: PFKM, PFKL, PFKP.
* D-Tagatose 6-phosphate <=> D-Tagatose 1,6-bisphosphate. UTP + D-Tagatose 6-phosphate <=> UDP + D-Tagatose 1,6-bisphosphate (R03238, EC 2.7.1.11). Catalysed by 6-phosphofructokinase 1: PFKM, PFKL, PFKP.
* D-Tagatose 6-phosphate <=> D-Tagatose 1,6-bisphosphate. ITP + D-Tagatose 6-phosphate <=> IDP + D-Tagatose 1,6-bisphosphate (R03239, EC 2.7.1.11). Catalysed by 6-phosphofructokinase 1: PFKM, PFKL, PFKP.
* D-Galactose <=> Galactitol. D-Galactose + NADPH + H+ <=> Galactitol + NADP+ (R01095, EC 1.1.1.21). Catalysed by aldehyde reductase: AKR1B1.
* UDP-alpha-D-galactose => Lactose. UDP-alpha-D-galactose + D-Glucose <=> UDP + Lactose (R00503, EC 2.4.1.22). Catalysed by alpha-lactalbumin: LALBA (109249040); beta-1,4-galactosyltransferase 1: B4GALT1 (109252046); beta-1,4-galactosyltransferase 2: B4GALT2 (109254800).
* Lactose => alpha-D-Glucose + D-Galactose. Lactose + H2O <=> alpha-D-Glucose + D-Galactose (R01678, EC 3.2.1.108, 3.2.1.23). Catalysed by lactase-phlorizin hydrolase: LCT (109270343); beta-galactosidase: GLB1 (109248704).
* alpha-D-Glucose <=> alpha-D-Glucose 6-phosphate. ATP + alpha-D-Glucose <=> ADP + alpha-D-Glucose 6-phosphate (R01786, EC 2.7.1.1, 2.7.1.2). Catalysed by hexokinase: HK2 (109263394), HK1 (109264349), HKDC1 (109264350), HK3 (109267563); glucokinase: GCK (109267871).
* alpha-D-Glucose 6-phosphate <=> alpha-D-Glucose. alpha-D-Glucose 6-phosphate + H2O <=> alpha-D-Glucose + Orthophosphate (R01788, EC 3.1.3.9). Catalysed by glucose-6-phosphatase: G6PC3 (109258179), G6PC1 (109258593), G6PC2 (109269808).
* alpha-D-Galactosyl-(1->3)-1D-myo-inositol <=> D-Galactose + myo-Inositol. alpha-D-Galactosyl-(1->3)-1D-myo-inositol + H2O <=> myo-Inositol + D-Galactose (R01194, EC 3.2.1.22). Catalysed by alpha-galactosidase: GLA (109258839).
* Raffinose => Sucrose. Raffinose + H2O <=> D-Galactose + Sucrose (R01103, EC 3.2.1.22). Catalysed by alpha-galactosidase: GLA.
* Sucrose => D-Glucose + D-Fructose. Sucrose + H2O <=> D-Fructose + D-Glucose (R00801, EC 3.2.1.10, 3.2.1.20, 3.2.1.48). Catalysed by sucrase-isomaltase: SI (109262083); maltase-glucoamylase: MGAM2 (109269136), MGAM (109269137); lysosomal alpha-glucosidase: GAA (109276817); neutral alpha-glucosidase C: GANC (109263106).
* Melibiose => D-Galactose + D-Glucose. Melibiose + H2O <=> D-Galactose + D-Glucose (R01101, EC 3.2.1.22). Catalysed by alpha-galactosidase: GLA.
* Stachyose => D-Galactose + Raffinose. Stachyose + H2O <=> Raffinose + D-Galactose (R03634, EC 3.2.1.22). Catalysed by alpha-galactosidase: GLA.
* D-Gal alpha 1->6D-Gal alpha 1->6D-Glucose => Melibiose + D-Galactose. D-Gal alpha 1->6D-Gal alpha 1->6D-Glucose + H2O <=> D-Galactose + Melibiose (R05549, EC 3.2.1.22). Catalysed by alpha-galactosidase: GLA.
* D-Glucose 1-phosphate <=> UDP-glucose. UTP + D-Glucose 1-phosphate <=> Diphosphate + UDP-glucose (R00289, EC 2.7.7.9). Catalysed by UTP--glucose-1-phosphate uridylyltransferase: UGP2 (109258561).
* D-Glucose 1-phosphate <=> alpha-D-Glucose 6-phosphate (R00959, EC 5.4.2.2). Catalysed by phosphoglucomutase: PGM1 (109266742); phosphoglucomutase / phosphopentomutase: PGM2 (109246435).
* 3-beta-D-Galactosyl-sn-glycerol <=> Glycerol + D-Galactose. 3-beta-D-Galactosyl-sn-glycerol + H2O <=> D-Galactose + Glycerol (R01104, EC 3.2.1.22). Catalysed by alpha-galactosidase: GLA.
* Epimelibiose <=> D-Mannose + D-Galactose. Epimelibiose + H2O <=> D-Mannose + D-Galactose (R01329, EC 3.2.1.22). Catalysed by alpha-galactosidase: GLA.
* Melibiitol <=> D-Sorbitol + D-Galactose. Melibiitol + H2O <=> D-Sorbitol + D-Galactose (R02926, EC 3.2.1.22). Catalysed by alpha-galactosidase: GLA.

This pathway is Galactose metabolism - Panthera pardus (leopard).
KEGG pathway ppad00052
Class: Metabolism > Carbohydrate metabolism

Modules complete in this genome
* Galactose degradation, Leloir pathway, galactose => alpha-D-glucose-1P (M00632)
* UDP-Gal biosynthesis, Gal => UDP-Gal (M00554)
